Reactions with no subsystem in unclassified Intestinibacter (metagenomic species pangenome msp_0860) (part 1 of 3)
Subsystem of Gut microbiome atlas model msp_0860, a genome-scale metabolic model of unclassified Intestinibacter (metagenomic species pangenome msp_0860). It holds 451 reactions.

1. NADH:hydrogen-peroxide oxidoreductase, EC 1.11.1.1
   NADH + H2O2 + H+ -> 2 H2O + NAD  (cytosol)

2. Triphosphate phosphohydrolase, EC 3.6.1.25, 3.6.1.1
   Phosphate + PPi -> H2O + Triphosphate  (cytosol)

3. Adenosine 3',5'-bisphosphate 3'(2')-phosphohydrolase, EC 3.1.3.7
   H2O + Adenosine 3-5-bisphosphate -> Phosphate + AMP + H+  (cytosol)

4. S-Adenosyl-L-homocysteine aminohydrolase, EC 3.5.4.28
   NH3 + S-Inosyl-L-homocysteine -> H2O + S-Adenosyl-homocysteine + H+  (cytosol)

5. S-Adenosyl-L-methionine:uroporphyrin-III C-methyltransferase, EC 2.1.1.107
   2 S-Adenosyl-L-methionine + 2 H+ + Uroporphyrin III <-> 2 S-Adenosyl-homocysteine + Sirohydrochlorin  (cytosol)

6. S-adenosyl-L-methionine:cobalt-factor-II C20-methyltransferase, EC 2.1.1.151
   S-Adenosyl-L-methionine + Cobalt-precorrin 2 <-> S-Adenosyl-homocysteine + H+ + Cobalt-precorrin 3  (cytosol)

7. precorrin-6Y C5,15-methyltransferase (decarboxylating), EC 2.1.1.132
   2 S-Adenosyl-L-methionine + Cobalt-precorrin 6B <-> CO2 + 2 S-Adenosyl-homocysteine + H+ + Cobalt-precorrin 8  (cytosol)

8. uroporphyrinogen methyltransferase, EC 2.1.1.107
   2 S-Adenosyl-L-methionine + UroporphyrinogenIII <-> 2 S-Adenosyl-homocysteine + 4 H+ + Sirohydrochlorin  (cytosol)

9. sirohydrochlorin ferrochelatase
   Fe2+ + Sirohydrochlorin <-> 2 H+ + Siroheme  (cytosol)

10. Biomass_Bacteria
   54.613 H2O + 59.98 ATP + 0.001787 NAD + 4.5e-05 NADH + 0.000335 NADPH + 0.000112 NADP + 0.000168 CoA + 0.01128 NH3 + 0.000223 FAD + 0.000223 Pyridoxal phosphate + 0.000223 S-Adenosyl-L-methionine + 0.000279 Acetyl-CoA + 0.2557 L-Glutamate + 0.000223 Heme + 0.003008 Mn2+ + 0.5953 Glycine + 0.003008 Zn2+ + 0.4991 L-Alanine + 0.2091 GTP + 0.3334 L-Lysine + 0.2342 L-Aspartate + 0.000223 GSH + 0.00376 Sulfate + 0.2874 L-Arginine + 0.1298 CTP + 0.2557 L-Glutamine + 0.2097 L-Serine + 0.000223 TPP + 0.003008 Cu2+ + 0.1493 L-Methionine + 0.1401 UTP + 0.004512 Ca2+ + 0.05523 L-Tryptophan + 0.18 L-Phenylalanine + 0.134 L-Tyrosine + 3.1e-05 Malonyl-CoA + 9.8e-05 Succinyl-CoA + 0.08899 L-Cysteine + 0.000223 Tetrahydrofolate + 0.004512 Cl- + 0.4378 L-Leucine + 0.02481 dATP + 0.03327 Putrescine + 0.0921 L-Histidine + 0.000223 5-10-Methylenetetrahydrofolate + 0.2148 L-Proline + 0.2342 L-Asparagine + 0.003008 Co2+ + 0.4119 L-Valine + 0.2465 L-Threonine + 0.000223 10-Formyltetrahydrofolate + 0.000223 Chorismate + 0.000223 Riboflavin + 0.02561 dGTP + 0.007519 Mg + 0.006744 Spermidine + 0.2823 L-Isoleucine + 0.000223 5-Methyltetrahydrofolate + 0.02561 dCTP + 0.02481 TTP + 0.000223 Siroheme + 5.5e-05 Bactoprenyl diphosphate + 0.006767 Fe2+ + 0.006767 fe3 + 0.001345 two linked disacharide tripeptide murein units (uncrosslinked, middle of chain) + 0.000605 two disacharide linked murein units, tripeptide crosslinked tetrapeptide (A2pm->D-ala) (middle of chain) + 0.005381 two linked disacharide tetrapeptide murein units (uncrosslinked, middle of chain) + 0.005448 two disacharide linked murein units, tetrapeptide corsslinked tetrapeptide (A2pm->D-ala) (middle of chain) + 0.000673 three disacharide linked murein units (tetrapeptide crosslinked tetrapeptide (A2pm->D-ala) & tetrapeptide corsslinked tetrapeptide (A2pm->D-ala)) (middle of chain) -> 59.81 ADP + 58.8062 Phosphate + 0.7498 PPi + 59.81 H+ + Biomass  (cytosol)

11. trans-1,2-dihydrobenzene-1,2-diol:NADP+ oxidoreductase, EC 1.3.1.20
   NADP + trans-1,2-Dihydrobenzene-1,2-diol -> NADPH + H+ + Catechol  (cytosol)

12. 6-Phospho-beta-D-glucosyl-(1,4)-D-gluxose glucohydrolase, EC 3.2.1.86
   H2O + cellobiose 6-phoshate -> D-Glucose + D-glucose-6-phosphate  (cytosol)

13. Amylomaltase (maltohexaose), EC 2.4.1.25
   Maltose + Maltohexaose <-> D-Glucose + Maltoheptaose  (cytosol)

14. D-glucose O-acetyltransferase, EC 2.3.1.79
   Acetyl-CoA + D-Glucose -> CoA + 6-Acetyl-D-glucose  (cytosol)

15. Glucokinase, EC 2.7.1.2
   ATP + D-Glucose -> ADP + beta-D-Glucose 6-phosphate  (cytosol)

16. beta-glucosidase (methyl-alpha-D-glucoside), EC 3.2.1.21
   H2O + alpha-Methyl-D-glucoside <-> D-Glucose + Methanol  (cytosol)

17. beta-glucosidase, EC 3.2.1.21
   H2O + beta-Methylglucoside <-> D-Glucose + Methanol  (cytosol)

18. Methanol:5-hydroxybenzimidazolylcobamide Co-methyltransferase, EC 2.1.1.90
   H+ + Methanol + 5-Hydroxybenzimidazolylcobamide <-> H2O + Co-Methyl-Co-5-hydroxybenzimidazolylcob(I)amide  (cytosol)

19. Protein-L-glutamate-O4-methyl-ester acylhydrolase, EC 3.1.1.61
   H2O + Protein glutamate methyl ester <-> H+ + Methanol + Protein glutamate  (cytosol)

20. Methanol:5-hydroxybenzimidazolylcobamide Co-methyltransferase, EC 2.1.1.90
   H+ + Methanol + 5-Hydroxybenzimidazolylcob(I)amide <-> H2O + Co-Methyl-Co-5-hydroxybenzimidazolylcobamide  (cytosol)

21. S-Adenosyl-L-methionine:protein-L-glutamate O-methyltransferase, EC 2.1.1.80
   S-Adenosyl-L-methionine + Protein glutamate -> S-Adenosyl-homocysteine + Protein glutamate methyl ester  (cytosol)

22. D-Glucose-6-phosphate ketol-isomerase, EC 5.3.1.9
   D-glucose-6-phosphate <-> D-fructose-6-phosphate  (cytosol)

23. Pyrophosphate:D-fructose-6-phosphate 1-phosphotransferase, EC 2.7.1.90
   PPi + D-fructose-6-phosphate -> Phosphate + H+ + D-fructose-1,6-bisphosphate  (cytosol)

24. CTP:D-fructose-6-phosphate 1-phosphotransferase, EC 2.7.1.11
   CTP + D-fructose-6-phosphate -> CDP + D-fructose-1,6-bisphosphate  (cytosol)

25. CTP:pyruvate O2-phosphotransferase, EC 2.7.1.40
   Phosphoenolpyruvate + CDP -> Pyruvate + CTP  (cytosol)

26. Cystathionine L-homocysteine-lyase (deaminating), EC 4.4.1.8
   H2O + Cystathionine <-> NH3 + Pyruvate + Homocysteine  (cytosol)

27. pyruvate:[dihydrolipoyllysine-residue, EC 1.2.4.1
   Pyruvate + H+ + Lipoamide -> CO2 + S-Acetyldihydrolipoamide  (cytosol)

28. L-2,4-Diaminobutanoate:pyruvate aminotransferase, EC 2.6.1.46
   Pyruvate + L-2,4-Diaminobutyrate <-> L-Alanine + L-Aspartate4-semialdehyde  (cytosol)

29. N-Acetylmuramoyl-Ala amidohydrolase, EC 3.5.1.28
   H2O + N-Acetylmuramoyl-Ala <-> L-Alanine + N-Acetyl-D-muramoate  (cytosol)

30. N-Acetylmuramoyl-Ala amidohydrolase, EC 3.5.1.28
   H2O + N-Acetylmuramoyl-Ala <-> L-Alanine + N-Acetylmuramate  (cytosol)

31. 2-Acetolactate pyruvate-lyase (carboxylating), EC 2.2.1.6
   TPP + ALCTT <-> Pyruvate + 2-Hydroxyethyl-ThPP  (cytosol)

32. rxn05938, EC 1.2.7.1
   CoA + Pyruvate + Oxidizedferredoxin -> CO2 + Acetyl-CoA + H+ + Reducedferredoxin  (cytosol)

33. Acetyl-CoA:maltose O-acetyltransferase, EC 2.3.1.79
   Acetyl-CoA + Maltose -> CoA + Acetyl-maltose  (cytosol)

34. Acetyl-CoA:chloramphenicol O3-acetyltransferase, EC 2.3.1.28
   Acetyl-CoA + Chloramphenicol -> CoA + Chloramphenicol 3-acetate  (cytosol)

35. Acyl-CoA:beta-D-galactoside 6-acetyltransferase, EC 2.3.1.18
   Acetyl-CoA + beta-D-Galactoside -> CoA + 6-Acetyl-beta-D-galactoside  (cytosol)

36. Spermidine acetyltransferase (N8), EC 2.3.1.57
   Acetyl-CoA + Spermidine -> CoA + H+ + N8-Acetylspermidine  (cytosol)

37. Spermidine acetyltransferase (spermine), EC 2.3.1.57
   2 Acetyl-CoA + Spermine -> 2 CoA + 2 H+ + N1,N12-Diacetylspermine  (cytosol)

38. Acetyl-CoA:histone acetyltransferase, EC 2.3.1.48
   Acetyl-CoA + Histone-L-lysine -> CoA + Acetylhistone  (cytosol)

39. acetyl-CoA:phosphinothricin N-acetyltransferase, EC 2.3.1.183
   Acetyl-CoA + Phosphinothricin <-> CoA + N-Acetylphinothricin  (cytosol)

40. L-Glutamate:ferredoxin oxidoreductase (transaminating), EC 1.4.7.1
   2 L-Glutamate + Oxidizedferredoxin <-> 2-Oxoglutarate + L-Glutamine + 2 H+ + Reducedferredoxin  (cytosol)

41. 4-Hydroxy-L-glutamate:2-oxoglutarate aminotransferase, EC 2.6.1.23, 2.6.1.1
   2-Oxoglutarate + 4-Hydroxy-L-glutamate <-> L-Glutamate + 4-Hydroxy-2-oxoglutarate  (cytosol)

42. 10-Formyltetrahydrofolate:L-glutamate ligase (ADP-forming), EC 6.3.2.12, 6.3.2.17
   ATP + L-Glutamate + 10-Formyltetrahydrofolate -> ADP + Phosphate + H+ + 10-Formyl-THF-L-glutamate  (cytosol)

43. 10-Formyltetrahydrofolyl L-glutamate:L-glutamate gamma-ligase, EC 6.3.2.17
   ATP + L-Glutamate + 10-Formyl-THF-L-glutamate -> ADP + Phosphate + H+ + 10-Formyl-THF-polyglutamate  (cytosol)

44. Aromatic-amino-acid:2-oxoglutarate aminotransferase, EC 2.6.1.57
   L-Glutamate + Aromatic oxo acid -> 2-Oxoglutarate + 3 H+ + Aromatic amino acid  (cytosol)

45. Oxalosuccinate:NADP+ oxidoreductase (decarboxylating), EC 1.1.1.42
   NADPH + CO2 + 2-Oxoglutarate -> NADP + 2 H+ + Oxalosuccinate  (cytosol)

46. 2-oxoglutarate synthase (rev), EC 1.2.7.3
   CO2 + H+ + Succinyl-CoA + Reducedferredoxin <-> CoA + 2-Oxoglutarate + Oxidizedferredoxin  (cytosol)

47. rxn11732, EC 1.1.1.95
   NADH + 2-Oxoglutarate + H+ -> NAD + 2-Hydroxyglutarate  (cytosol)

48. Reduced ferredoxin:H+ oxidoreductase, EC 1.12.7.2
   2 Oxidizedferredoxin + H2 -> 2 H+ + 2 Reducedferredoxin  (cytosol)

49. Ferredoxin:NADP+ oxidoreductase, EC 1.18.1.2
   NADP + H+ + Reducedferredoxin <-> NADPH + Oxidizedferredoxin  (cytosol)

50. 2-oxobutanoate:ferredoxin 2-oxidoreductase (CoA-propionylating), EC 1.2.7.1, 1.2.7.2
   CoA + 2-Oxobutyrate + Oxidizedferredoxin <-> CO2 + H+ + Propionyl-CoA + Reducedferredoxin  (cytosol)

51. 3-(indol-3-yl)pyruvate:ferredoxin oxidoreductase, EC 1.2.7.8
   CO2 + H+ + S-2-(Indol-3-yl)acetyl-CoA + Reducedferredoxin -> CoA + Indolepyruvate + Oxidizedferredoxin  (cytosol)

52. Phosphoenolpyruvate:protein-L-histidine N-pros-phosphotransferase, EC 2.7.3.9
   Pyruvate + H+ + Protein N-pros-phosphohistidine -> Phosphoenolpyruvate + Protein histidine  (cytosol)

53. UTP:pyruvate O2-phosphotransferase, EC 2.7.1.40
   UDP + Phosphoenolpyruvate -> Pyruvate + UTP  (cytosol)

54. PDH2, EC 1.2.7.1
   CoA + Pyruvate + FMN + H+ -> CO2 + Acetyl-CoA + FMNH2  (cytosol)

55. TMDSf, EC 2.1.1.45
   5-10-Methylenetetrahydrofolate + dUMP + FMNH2 <-> FMN + Tetrahydrofolate + dTMP  (cytosol)

56. rxn90004, EC 2.7.1.40
   Pyruvate + dCTP <-> Phosphoenolpyruvate + dCDP  (cytosol)

57. ITP:pyruvate O2-phosphotransferase, EC 2.7.1.40
   Phosphoenolpyruvate + IDP -> Pyruvate + ITP  (cytosol)

58. rxn90005, EC 2.7.1.40
   Pyruvate + TTP <-> Phosphoenolpyruvate + dTDP  (cytosol)

59. ITP:D-fructose-6-phosphate 1-phosphotransferase, EC 2.7.1.11
   ITP + D-fructose-6-phosphate -> IDP + D-fructose-1,6-bisphosphate  (cytosol)

60. ITP:Sedoheptulose 7-phosphate 1-phosphotransferase, EC 2.7.1.11
   ITP + Sedoheptulose7-phosphate -> IDP + Sedoheptulose 1,7-bisphosphate  (cytosol)

61. UTP:D-fructose-6-phosphate 1-phosphotransferase, EC 2.7.1.11
   UTP + D-fructose-6-phosphate -> UDP + D-fructose-1,6-bisphosphate  (cytosol)

62. UTP:Sedoheptulose 7-phosphate 1-phosphotransferase, EC 2.7.1.11
   UTP + Sedoheptulose7-phosphate -> UDP + Sedoheptulose 1,7-bisphosphate  (cytosol)

63. UDP-N-acetylglucosamine diphosphorylase, EC 2.7.7.23
   UTP + N-Acetyl-D-glucosamine1-phosphate <-> PPi + UDP-N-acetyl-D-galactosamine  (cytosol)

64. UDP-N-acetyl-D-galactosamine pyrophosphohydrolase (periplasm), EC 3.6.1.45
   H2O + UDP-N-acetyl-D-galactosamine -> UMP + N-Acetyl-D-galactosamine 1-phosphate  (cytosol)

65. UDPMurAc(oyl-L-Ala-D-gamma-Glu-L-Lys-D-Ala-D-Ala):undecaprenyl-, EC 2.7.8.13
   Undecaprenylphosphate + UDP-N-acetylmuramoyl-L-alanyl-D-glutamyl-L-lysyl-D-alanyl-D-alanine <-> UMP + N-acetylmuramoyl-L-alanyl-D-glutamyl-L-lysyl-D-alanyl-D-alanine-diphosphoundecaprenol  (cytosol)

66. UDP-N-acetylglucosamine-N-acetylmuramyl-(pentapeptide)pyrophosphoryl-undecaprenol N-acetylglucosamine transferase, EC 2.4.1.227
   UDP-N-acetylglucosamine + N-acetylmuramoyl-L-alanyl-D-glutamyl-L-lysyl-D-alanyl-D-alanine-diphosphoundecaprenol <-> UDP + Undecaprenyl-diphospho-N-acetylmuramoyl-(N-acetylglucosamine)-L-alanyl-D-glutamyl-L-lysyl-D-alanyl-D-alanine  (cytosol)

67. Undecaprenyl-diphospho-N-acetylmuramoyl-(N-acetylglucosamine)-, EC 6.3.1.2
   ATP + NH3 + Undecaprenyl-diphospho-N-acetylmuramoyl-(N-acetylglucosamine)-L-alanyl-D-glutamyl-L-lysyl-D-alanyl-D-alanine -> ADP + Phosphate + H+ + Undecaprenyl-diphospho-N-acetylmuramoyl-(N-acetylglucosamine)-L-alanyl-D-glutaminyl-L-lysyl-D-alanyl-D-alanine  (cytosol)

68. (S)-2-Aceto-2-hydroxybutanoate pyruvate-lyase (carboxylating), EC 2.2.1.6
   2-Oxobutyrate + 2-Hydroxyethyl-ThPP -> TPP + 2-Aceto-2-hydroxybutanoate  (cytosol)

69. D-xylulose-5-phosphate:thiamin diphosphate, EC 2.2.1.1, 2.2.1.3
   TPP + D-Xylulose5-phosphate <-> Glyceraldehyde3-phosphate + 2-(1,2-Dihydroxyethyl)-TPP  (cytosol)

70. D-Sedoheptulose-7-phosphate:thiamin diphosphate, EC 2.2.1.1
   TPP + Sedoheptulose7-phosphate <-> ribose-5-phosphate + 2-(1,2-Dihydroxyethyl)-TPP  (cytosol)

71. thiamin diphosphatase, extracellular, EC 3.1.3.2
   2 H2O + TPP -> 2 Phosphate + 2 H+ + Thiamin  (cytosol)

72. CTP:Sedoheptulose 7-phosphate 1-phosphotransferase, EC 2.7.1.11
   CTP + Sedoheptulose7-phosphate -> CDP + Sedoheptulose 1,7-bisphosphate  (cytosol)

73. CDP-diacylglycerol synthetase (n-C12:0), EC 2.7.7.41
   CTP + 1,2-didodecanoyl-sn-glycerol 3-phosphate <-> PPi + CDP-1,2-didodecanoylglycerol  (cytosol)

74. Phosphatidylglycerol synthase (n-C12:0), EC 2.7.8.5
   Glycerol-3-phosphate + CDP-1,2-didodecanoylglycerol <-> CMP + Phosphatidylglycerophosphate didodecanoyl  (cytosol)

75. phosphatidylglycerol phosphate phosphatase (n-C14:0), EC 3.1.3.27
   H2O + Phosphatidylglycerophosphate didodecanoyl -> Phosphate + H+ + Phosphatidylglycerol didodecanoyl  (cytosol)

76. CDP-diacylglycerol synthetase (n-C14:0), EC 2.7.7.41
   CTP + 1,2-ditetradecanoyl-sn-glycerol 3-phosphate <-> PPi + CDP-1,2-ditetradecanoylglycerol  (cytosol)

77. Phosphatidylglycerol synthase (n-C14:0), EC 2.7.8.5
   Glycerol-3-phosphate + CDP-1,2-ditetradecanoylglycerol <-> CMP + Phosphatidylglycerophosphate ditetradecanoyl  (cytosol)

78. phosphatidylglycerol phosphate phosphatase (n-C14:0), EC 3.1.3.27
   H2O + Phosphatidylglycerophosphate ditetradecanoyl -> Phosphate + H+ + Phosphatidylglycerol ditetradecanoyl  (cytosol)

79. CDP-diacylglycerol synthetase (n-C14:1), EC 2.7.7.41
   CTP + 1,2-ditetradec-7-enoyl-sn-glycerol 3-phosphate <-> PPi + CDP-1,2-ditetradec-7-enoylglycerol  (cytosol)

80. Phosphatidylglycerol synthase (n-C14:1), EC 2.7.8.5
   Glycerol-3-phosphate + CDP-1,2-ditetradec-7-enoylglycerol <-> CMP + Phosphatidylglycerophosphate ditetradec-7-enoyl  (cytosol)

81. phosphatidylglycerol phosphate phosphatase (n-C14:1), EC 3.1.3.27
   H2O + Phosphatidylglycerophosphate ditetradec-7-enoyl -> Phosphate + H+ + Phosphatidylglycerol ditetradec-7-enoyl  (cytosol)

82. CDP-diacylglycerol synthetase (n-C16:0), EC 2.7.7.41
   CTP + 1,2-dihexadecanoyl-sn-glycerol 3-phosphate <-> PPi + CDP-1,2-dihexadecanoylglycerol  (cytosol)

83. Phosphatidylglycerol synthase (n-C16:0), EC 2.7.8.5
   Glycerol-3-phosphate + CDP-1,2-dihexadecanoylglycerol -> CMP + Phosphatidylglycerophosphate dihexadecanoyl  (cytosol)

84. phosphatidylglycerol phosphate phosphatase (n-C16:0), EC 3.1.3.27
   H2O + Phosphatidylglycerophosphate dihexadecanoyl -> Phosphate + H+ + Phosphatidylglycerol dihexadecanoyl  (cytosol)

85. CDP-diacylglycerol synthetase (n-C16:1), EC 2.7.7.41
   CTP + 1,2-dihexadec-9-enoyl-sn-glycerol 3-phosphate <-> PPi + CDP-1,2-dihexadec-9-enoylglycerol  (cytosol)

86. Phosphatidylglycerol synthase (n-C16:1), EC 2.7.8.5
   Glycerol-3-phosphate + CDP-1,2-dihexadec-9-enoylglycerol <-> CMP + Phosphatidylglycerophosphate dihexadec-9-enoyl  (cytosol)

87. phosphatidylglycerol phosphate phosphatase (n-C16:1), EC 3.1.3.27
   H2O + Phosphatidylglycerophosphate dihexadec-9-enoyl -> Phosphate + H+ + Phosphatidylglycerol dihexadec-9-enoyl  (cytosol)

88. cyclopropane fatty acid synthase (Phosphatidylglycerol, n-C16:0), EC 2.1.1.79
   2 S-Adenosyl-L-methionine + Phosphatidylglycerol dihexadec-9-enoyl -> 2 S-Adenosyl-homocysteine + 2 H+ + cyclopropane phosphatidylglycerol dihexadec-9,10-cyclo-anoyl  (cytosol)

89. CDP-diacylglycerol synthetase (n-C18:0), EC 2.7.7.41
   CTP + 1,2-dioctadecanoyl-sn-glycerol 3-phosphate <-> PPi + CDP-1,2-dioctadecanoylglycerol  (cytosol)

90. Phosphatidylglycerol synthase (n-C18:0), EC 2.7.8.5
   Glycerol-3-phosphate + CDP-1,2-dioctadecanoylglycerol <-> CMP + Phosphatidylglycerophosphate dioctadecanoyl  (cytosol)

91. phosphatidylglycerol phosphate phosphatase (n-C18:0), EC 3.1.3.27
   H2O + Phosphatidylglycerophosphate dioctadecanoyl -> Phosphate + H+ + Phosphatidylglycerol dioctadecanoyl  (cytosol)

92. CDP-diacylglycerol synthetase (n-C18:1), EC 2.7.7.41
   CTP + 1,2-dioctadec-11-enoyl-sn-glycerol 3-phosphate <-> PPi + CDP-1,2-dioctadec-11-enoylglycerol  (cytosol)

93. Phosphatidylglycerol synthase (n-C18:1), EC 2.7.8.5
   Glycerol-3-phosphate + CDP-1,2-dioctadec-11-enoylglycerol <-> CMP + Phosphatidylglycerophosphate dioctadec-11-enoyl  (cytosol)

94. phosphatidylglycerol phosphate phosphatase (n-C18:1), EC 3.1.3.27
   H2O + Phosphatidylglycerophosphate dioctadec-11-enoyl -> Phosphate + H+ + Phosphatidylglycerol dioctadec-11-enoyl  (cytosol)

95. cyclopropane fatty acid synthase (Phosphatidylglycerol, n-C18:0), EC 2.1.1.79
   2 S-Adenosyl-L-methionine + Phosphatidylglycerol dioctadec-11-enoyl -> 2 S-Adenosyl-homocysteine + 2 H+ + cyclopropane phosphatidylglycerol dioctadec-11,12-cyclo-anoyl  (cytosol)

96. ribonucleoside-triphosphate reductase (CTP) (flavodoxin)
   CTP + flavodoxin (reduced) <-> H2O + dCTP + flavodoxin (oxidized)  (cytosol)

97. flavodoxin reductase (NADPH), EC 1.18.1.2
   NADPH + H+ + flavodoxin (oxidized) <-> NADP + flavodoxin (reduced)  (cytosol)

98. ribonucleoside-triphosphate reductase (ATP) (flavodoxin)
   ATP + flavodoxin (reduced) <-> H2O + dATP + flavodoxin (oxidized)  (cytosol)

99. rxn90003, EC 2.7.2.3
   H+ + dATP + 3-Phosphoglycerate <-> dADP + 1,3-Bisphospho-D-glycerate  (cytosol)

100. rxn90002, EC 2.7.2.3
   H+ + 3-Phosphoglycerate + dGTP <-> 1,3-Bisphospho-D-glycerate + dGDP  (cytosol)

101. phosphopantothenate-cysteine ligase, EC 6.3.2.5
   CTP + L-Cysteine + 4-phosphopantothenate -> Phosphate + H+ + CDP + (R)-4'-Phosphopantothenoyl-L-cysteine  (cytosol)

102. isoheptadecanoyl-phosphatidate cytidylyltransferase, EC 2.7.7.41
   CTP + 1,2-diisoheptadecanoyl-sn-glycerol 3-phosphate <-> PPi + CDP-1,2-diisoheptadecanoylglycerol  (cytosol)

103. isoheptadecanoyl-CDPdiacylglycerol:sn-glycerol-3-phosphate 3-phosphatidyltransferase, EC 2.7.8.5
   Glycerol-3-phosphate + CDP-1,2-diisoheptadecanoylglycerol -> CMP + Diisoheptadecanoylphosphatidylglycerophosphate  (cytosol)

104. isoheptadecanoyl-Phosphatidylglycerophosphate phosphohydrolase, EC 3.1.3.27
   H2O + Diisoheptadecanoylphosphatidylglycerophosphate -> Phosphate + H+ + Diisoheptadecanoylphosphatidylglycerol  (cytosol)

105. anteisoheptadecanoyl-phosphatidate cytidylyltransferase, EC 2.7.7.41
   CTP + 1,2-dianteisoheptadecanoyl-sn-glycerol 3-phosphate <-> PPi + CDP-1,2-dianteisoheptadecanoylglycerol  (cytosol)

106. anteisoheptadecanoyl-CDPdiacylglycerol:sn-glycerol-3-phosphate 3-phosphatidyltransferase, EC 2.7.8.5
   Glycerol-3-phosphate + CDP-1,2-dianteisoheptadecanoylglycerol -> CMP + Dianteisoheptadecanoylphosphatidylglycerophosphate  (cytosol)

107. anteisoheptadecanoyl-Phosphatidylglycerophosphate phosphohydrolase, EC 3.1.3.27
   H2O + Dianteisoheptadecanoylphosphatidylglycerophosphate -> Phosphate + H+ + Dianteisoheptadecanoylphosphatidylglycerol  (cytosol)

108. isotetradecanoyl-phosphatidate cytidylyltransferase, EC 2.7.7.41
   CTP + 1,2-diisotetradecanoyl-sn-glycerol 3-phosphate <-> PPi + CDP-1,2-diisotetradecanoylglycerol  (cytosol)

109. isotetradecanoyl-CDPdiacylglycerol:sn-glycerol-3-phosphate 3-phosphatidyltransferase, EC 2.7.8.5
   Glycerol-3-phosphate + CDP-1,2-diisotetradecanoylglycerol -> CMP + Diisotetradecanoylphosphatidylglycerophosphate  (cytosol)

110. isotetradecanoyl-Phosphatidylglycerophosphate phosphohydrolase, EC 3.1.3.27
   H2O + Diisotetradecanoylphosphatidylglycerophosphate -> Phosphate + H+ + Diisotetradecanoylphosphatidylglycerol  (cytosol)

111. isopentadecanoyl-phosphatidate cytidylyltransferase, EC 2.7.7.41
   CTP + 1,2-diisopentadecanoyl-sn-glycerol 3-phosphate <-> PPi + CDP-1,2-diisopentadecanoylglycerol  (cytosol)

112. isopentadecanoyl-CDPdiacylglycerol:sn-glycerol-3-phosphate 3-phosphatidyltransferase, EC 2.7.8.5
   Glycerol-3-phosphate + CDP-1,2-diisopentadecanoylglycerol -> CMP + Diisopentadecanoylphosphatidylglycerophosphate  (cytosol)

113. isopentadecanoyl-Phosphatidylglycerophosphate phosphohydrolase, EC 3.1.3.27
   H2O + Diisopentadecanoylphosphatidylglycerophosphate -> Phosphate + H+ + Diisopentadecanoylphosphatidylglycerol  (cytosol)

114. anteisopentadecanoyl-phosphatidate cytidylyltransferase, EC 2.7.7.41
   CTP + 1,2-dianteisopentadecanoyl-sn-glycerol 3-phosphate <-> PPi + CDP-1,2-dianteisopentadecanoylglycerol  (cytosol)

115. anteisopentadecanoyl-CDPdiacylglycerol:sn-glycerol-3-phosphate 3-phosphatidyltransferase, EC 2.7.8.5
   Glycerol-3-phosphate + CDP-1,2-dianteisopentadecanoylglycerol -> CMP + Dianteisopentadecanoylphosphatidylglycerophosphate  (cytosol)

116. anteisopentadecanoyl-Phosphatidylglycerophosphate phosphohydrolase, EC 3.1.3.27
   H2O + Dianteisopentadecanoylphosphatidylglycerophosphate -> Phosphate + H+ + Dianteisopentadecanoylphosphatidylglycerol  (cytosol)

117. isohexadecanoyl-phosphatidate cytidylyltransferase, EC 2.7.7.41
   CTP + 1,2-diisohexadecanoyl-sn-glycerol 3-phosphate <-> PPi + CDP-1,2-diisohexadecanoylglycerol  (cytosol)

118. isohexadecanoyl-CDPdiacylglycerol:sn-glycerol-3-phosphate 3-phosphatidyltransferase, EC 2.7.8.5
   Glycerol-3-phosphate + CDP-1,2-diisohexadecanoylglycerol -> CMP + Diisohexadecanoylphosphatidylglycerophosphate  (cytosol)

119. isohexadecanoyl-Phosphatidylglycerophosphate phosphohydrolase, EC 3.1.3.27
   H2O + Diisohexadecanoylphosphatidylglycerophosphate -> Phosphate + H+ + Diisohexadecanoylphosphatidylglycerol  (cytosol)

120. Glycerophosphodiester glycerophosphohydrolase, EC 3.1.4.46
   H2O + Glycerophosphodiester -> Alcohol + Glycerol-3-phosphate  (cytosol)

121. thiol-containing-reductant:hydroperoxide oxidoreductase, EC 1.11.1.15
   H2O + Alcohol + R-S-S-R -> 2 RSH + ROOH  (cytosol)

122. thiol-containing-reductant:hydroperoxide oxidoreductase, EC 1.11.1.15
   2 RSH + ROOH <-> H2O + ROH + R-S-S-R  (cytosol)

123. G3POA_BS, EC 2.3.1.15
   Glycerol-3-phosphate + 0.1 Palmitoyl-CoA + 0.03 strcoa + 0.03 Myristoyl-CoA + 0.07 fa11coa + 0.17 fa12coa + 0.01 fa1coa + 0.2 fa3coa + 0.34 fa4coa + 0.05 fa6coa <-> CoA + 0.01 1ag3p_BS  (cytosol)

124. glycerol-3-phosphate O-acyltransferase, EC 2.3.1.15
   Glycerol-3-phosphate + 0.1 Palmitoyl-CoA + 0.03 strcoa + 0.03 Myristoyl-CoA + 0.07 Iso-C17:0 CoA + 0.17 Anteiso-C17:0 CoA + 0.01 Iso-C14:0 CoA + 0.2 Iso-C15:0 CoA + 0.34 Anteiso-C15:0 CoA + 0.05 Iso-C16:0 CoA <-> CoA + 0.01 1ag3p_BS  (cytosol)

125. glycerol-3-phosphate acyltransferase (C12:0), EC 2.3.1.15
   Glycerol-3-phosphate + Dodecanoyl-ACP -> ACP + 1-dodecanoyl-sn-glycerol 3-phosphate  (cytosol)

126. tetradecanoyl-ACP:[acyl-carrier-protein] transferase, EC 2.3.1.1
   CoA + Myristoyl-ACP <-> Myristoyl-CoA + ACP  (cytosol)

127. myristoyl-glycerol-3-phosphate O-acyltransferase, EC 2.3.1.15
   Glycerol-3-phosphate + Myristoyl-CoA -> CoA + 1-tetradecanoyl-sn-glycerol 3-phosphate  (cytosol)

128. 1-tetradecanoyl-sn-glycerol 3-phosphate O-acyltransferase (n-C14:0), EC 2.3.1.51
   Myristoyl-ACP + 1-tetradecanoyl-sn-glycerol 3-phosphate -> ACP + 1,2-ditetradecanoyl-sn-glycerol 3-phosphate  (cytosol)

129. 1-tetradec-7-enoyl-sn-glycerol 3-phosphate O-acyltransferase (n-C14:1), EC 2.3.1.51
   Tetradecenoyl-ACP + 1-tetradec-7-enoyl-sn-glycerol 3-phosphate <-> ACP + 1,2-ditetradec-7-enoyl-sn-glycerol 3-phosphate  (cytosol)

130. 1-octadec-7-enoyl-sn-glycerol 3-phosphate O-acyltransferase (n-C18:1), EC 2.3.1.51
   Octadecenoyl-ACP + 1-octadec-11-enoyl-sn-glycerol 3-phosphate <-> ACP + 1,2-dioctadec-11-enoyl-sn-glycerol 3-phosphate  (cytosol)

131. glycerol-3-phosphate acyltransferase (C14:1), EC 2.3.1.15
   Glycerol-3-phosphate + Tetradecenoyl-ACP <-> ACP + 1-tetradec-7-enoyl-sn-glycerol 3-phosphate  (cytosol)

132. glycerol-3-phosphate acyltransferase (C18:1), EC 2.3.1.15
   Glycerol-3-phosphate + Octadecenoyl-ACP <-> ACP + 1-octadec-11-enoyl-sn-glycerol 3-phosphate  (cytosol)

133. Lysophospholipase L1 (2-acylglycerophosphotidate, n-C18:1) (periplasm), EC 3.1.1.5
   H2O + 1-octadec-11-enoyl-sn-glycerol 3-phosphate -> H+ + Glycerol-3-phosphate + octadecenoate  (cytosol)

134. glycerol-3-phosphate acyltransferase (C14:0), EC 2.3.1.15
   Glycerol-3-phosphate + Myristoyl-ACP -> ACP + 1-tetradecanoyl-sn-glycerol 3-phosphate  (cytosol)

135. Lysophospholipase L1 (2-acylglycerophosphotidate, n-C14:0) (periplasm), EC 3.1.1.5
   H2O + 1-tetradecanoyl-sn-glycerol 3-phosphate -> H+ + Glycerol-3-phosphate + Myristic acid  (cytosol)

136. glycerol-3-phosphate acyltransferase (C16:0), EC 2.3.1.15
   Glycerol-3-phosphate + Palmitoyl-ACP -> ACP + 1-hexadecanoyl-sn-glycerol 3-phosphate  (cytosol)

137. 1-hexadecanoyl-sn-glycerol 3-phosphate O-acyltransferase (n-C16:0), EC 2.3.1.51
   Palmitoyl-ACP + 1-hexadecanoyl-sn-glycerol 3-phosphate -> ACP + 1,2-dihexadecanoyl-sn-glycerol 3-phosphate  (cytosol)

138. Phosphatidate phosphatase (n-C16:0), EC 3.1.3.4
   H2O + 1,2-dihexadecanoyl-sn-glycerol 3-phosphate -> Phosphate + H+ + 1,2-Diacyl-sn-glycerol dihexadecanoyl  (cytosol)

139. diacylglycerol kinase (n-C16:0), EC 2.7.1.107
   ATP + 1,2-Diacyl-sn-glycerol dihexadecanoyl -> ADP + 1,2-dihexadecanoyl-sn-glycerol 3-phosphate  (cytosol)

140. Lysophospholipase L1 (2-acylglycerophosphotidate, n-C16:0) (periplasm), EC 3.1.1.5
   H2O + 1-hexadecanoyl-sn-glycerol 3-phosphate -> H+ + Glycerol-3-phosphate + Palmitate  (cytosol)

141. glycerol-3-phosphate acyltransferase (C16:1), EC 2.3.1.15
   Glycerol-3-phosphate + Hexadecenoyl-ACP -> ACP + 1-hexadec-9-enoyl-sn-glycerol 3-phosphate  (cytosol)

142. 1-hexadec-7-enoyl-sn-glycerol 3-phosphate O-acyltransferase (n-C16:1), EC 2.3.1.51
   Hexadecenoyl-ACP + 1-hexadec-9-enoyl-sn-glycerol 3-phosphate -> ACP + 1,2-dihexadec-9-enoyl-sn-glycerol 3-phosphate  (cytosol)